Rhodoferax saidenbachensis DSM 22694
====================================

Carbohydrate-active enzymes of this genome, by CAZy family (locus or protein name [GenBank protein]).
Taxonomy ID: 1484693
Lineage: cellular organisms; Bacteria; Pseudomonadati; Pseudomonadota; Betaproteobacteria; Burkholderiales; Comamonadaceae; Rhodoferax
Glycoside Hydrolases (GH) in 12 proteins; GlycosylTransferases (GT) in 36 proteins; Carbohydrate Esterases (CE) in 2 proteins; Carbohydrate-Binding Modules (CBM) in 4 proteins

GH3
  RS694_06245 [APW42170.1]
GH23
  RS694_15990 [APW43884.1]
  RS694_03685 [APW41740.1]
  RS694_13500 [APW43445.1]
  RS694_12260 [APW43221.1]
GH23+CBM50+CBM50
  RS694_07450 [APW42392.1]
GH33
  RS694_16465 [APW43968.1]
GH73
  RS694_02690 [APW41565.1]
GH102
  RS694_19295 [APW44451.1]
GH103
  RS694_12090 [APW43191.1]
  RS694_13020 [APW43360.1]
GHnc
  RS694_10550 [APW42930.1]
GT2
  RS694_11580 [APW43104.1]
  RS694_17650 [APW44171.1]
  RS694_09640 [APW42765.1]
  RS694_17625 [APW44166.1]
  RS694_16495 [APW43974.1]
  RS694_09635 [APW42764.1]
  RS694_02895 [APW41604.1]
GT4
  RS694_09610 [APW44791.1]
  RS694_17655 [APW44172.1]
  RS694_04840 [APW44691.1]
  RS694_07305 [APW42365.1]
  RS694_18575 [APW44329.1]
  RS694_17620 [APW44165.1]
GT9
  RS694_16435 [APW43962.1]
  RS694_05490 [APW42040.1]
  RS694_01290 [APW41311.1]
GT19
  RS694_07190 [APW44737.1]
GT28
  RS694_17205 [APW44099.1]
GT30
  RS694_05495 [APW42041.1]
GT41
  RS694_02825 [APW41591.1]
  RS694_19450 [APW44478.1]
GT41+GT2+GT4
  RS694_18580 [APW44983.1]
GT51
  RS694_14820 [APW43681.1]
  RS694_00145 [APW41110.1]
  RS694_19925 [APW44563.1]
  RS694_17140 [APW44086.1]
  RS694_16360 [APW43951.1]
GT81
  RS694_18150 [APW44258.1]
GT104
  RS694_08345 [APW42539.1]
GT119
  RS694_17210 [APW44100.1]
  RS694_17120 [APW44084.1]
GT121
  RS694_09630 [APW42763.1]
GTnc
  RS694_17705 [APW44181.1]
  RS694_02885 [APW41602.1]
CE4
  RS694_04715 [APW41912.1]
CE11
  RS694_17170 [APW44092.1]
CBM13
  RS694_13435 [APW43434.1]
CBM50
  RS694_19240 [APW44442.1]
  RS694_08420 [APW42550.1]